DNA replication in Thiosulfativibrio zosterae

Class: Genetic information processing. Proteins placed by automatic annotation (unreviewed entries).

Member: ribonucleoside-diphosphate reductase (EC 1.17.4.1). Genes: nrdA (THMIRHAT_06380, A0A6F8PLB3)
  a 2'-deoxyribonucleoside 5'-diphosphate + [thioredoxin]-disulfide + H2O = a ribonucleoside 5'-diphosphate + [thioredoxin]-dithiol [RHEA:23252]
Other members. Genes: nrdB (THMIRHAT_19010, A0A6F8PPX3)
